A KEGG organism pathway
Organism: Phycobium rhodophyticola (Prokaryotes > Bacteria > Alphaproteobacteria > Phycobium)
The steps and any description are KEGG's general ones. This genome's genes are matched to them by orthology.
Only part of this genome's gene assignments is listed here.

Reactions:
- 3-Oxoadipyl-CoA => Succinyl-CoA + Acetyl-CoA. Succinyl-CoA + Acetyl-CoA <=> CoA + 3-Oxoadipyl-CoA (R00829, EC 2.3.1.174). Catalysed by 3-oxoadipyl-CoA thiolase: pcaF (N4R57_13585).
- 4-Hydroxybenzoate <=> 3,4-Dihydroxybenzoate. 4-Hydroxybenzoate + Oxygen + NADPH + H+ <=> 3,4-Dihydroxybenzoate + NADP+ + H2O (R01298, EC 1.14.13.2). Catalysed by p-hydroxybenzoate 3-monooxygenase: pobA (N4R57_10965).

Name of this pathway: Benzoate degradation - Phycobium rhodophyticola
KEGG pathway prhd00362
Class: Metabolism > Xenobiotics biodegradation and metabolism
